DUMP biosynthesis in Kyrpidia tusciae DSM 2912

Class: Pyrimidine metabolism. Proteins placed by automatic annotation (unreviewed entries).

Sub-pathway: dUMP from dCTP (dUTP route)
Step 2 of 2: dUTP diphosphatase (EC 3.6.1.23). Genes: dut (Btus_1561, D5WPL3)
  dUTP + H2O = dUMP + diphosphate + H(+) [RHEA:10248]
